Organism: Thermanaerovibrio acidaminovorans DSM 6589, genome GCF_000024905.1 (Synergistota); 7 of 9 orthologous groups of one pathway present.

- NadB, Aspartate oxidase (COG0029; EC 1.4.3.16): TACI_RS09080 (WP_012870479.1, 502 aa)
  L-aspartate + O2 = iminosuccinate + H2O2
- NadA, Quinolinate synthase (COG0379; EC 2.5.1.72): TACI_RS09085 (WP_164925261.1, 332 aa)
  iminosuccinate + dihydroxyacetone phosphate = quinolinate + phosphate + 2 H2O + H(+)
- NadC, Nicotinate-nucleotide pyrophosphorylase (COG0157; EC 2.4.2.19): TACI_RS09075 (WP_012870478.1, 282 aa)
  nicotinate beta-D-ribonucleotide + CO2 + diphosphate = quinolinate + 5-phospho-alpha-D-ribose 1-diphosphate + 2 H(+)
- PncB, Nicotinate phosphoribosyltransferase (COG1488; EC 6.3.4.21): TACI_RS07920 (WP_164925452.1, 340 aa)
  5-phospho-alpha-D-ribose 1-diphosphate + nicotinate + ATP + H2O = nicotinate beta-D-ribonucleotide + ADP + phosphate + diphosphate
- NadD, Nicotinate mononucleotide adenylyltransferase (COG1057; EC 2.7.7.18): TACI_RS04590 (WP_012869642.1, 211 aa)
  nicotinate beta-D-ribonucleotide + ATP + H(+) = deamido-NAD(+) + diphosphate
- NadE, NAD+ synthase (COG0171; EC 6.3.1.5): TACI_RS04750 (WP_012869673.1, 248 aa)
  deamido-NAD(+) + NH4(+) + ATP = AMP + diphosphate + NAD(+) + H(+)
- PncC, Nicotinamide mononucleotide deamidase (COG1546; EC 3.5.1.42): TACI_RS08610 (WP_012870383.1, 162 aa)
  beta-nicotinamide D-ribonucleotide + H2O = nicotinate beta-D-ribonucleotide + NH4(+)
Not found in this genome: NadR (COG1056), NadR3 (COG3172)

Pathway or system: NAD biosynthesis.
